Glycine biosynthesis in Flavimobilis soli

Class: Amino-acid biosynthesis. Proteins placed by automatic annotation (unreviewed entries).

Sub-pathway: glycine from L-serine
Step 1 of 1: glycine hydroxymethyltransferase (EC 2.1.2.1). Genes: glyA (ATL41_0951, A0A2A9EC68)
  (6R)-5,10-methylene-5,6,7,8-tetrahydrofolate + glycine + H2O = (6S)-5,6,7,8-tetrahydrofolate + L-serine [RHEA:15481]
